Dimethylallyl diphosphate biosynthesis in Leptospira biflexa serovar Patoc strain 'Patoc 1 (Paris)'

Class: Isoprenoid biosynthesis. Proteins placed by automatic annotation (unreviewed entries).

Sub-pathway: dimethylallyl diphosphate from (2E)-4-hydroxy-3-methylbutenyl diphosphate
Step 1 of 1: 4-hydroxy-3-methylbut-2-enyl diphosphate reductase (EC 1.17.7.4). Genes: ispH (LEPBI_I1588, B0SQZ4)
  isopentenyl diphosphate + 2 oxidized [2Fe-2S]-[ferredoxin] + H2O = (2E)-4-hydroxy-3-methylbut-2-enyl diphosphate + 2 reduced [2Fe-2S]-[ferredoxin] + 2 H(+) [RHEA:24488]
  dimethylallyl diphosphate + 2 oxidized [2Fe-2S]-[ferredoxin] + H2O = (2E)-4-hydroxy-3-methylbut-2-enyl diphosphate + 2 reduced [2Fe-2S]-[ferredoxin] + 2 H(+) [RHEA:24825]
